Myo-inositol degradation into D-glucuronate in Serilophus lunatus

Class: Polyol metabolism. Proteins placed by automatic annotation (unreviewed entries).

Sub-pathway: D-glucuronate from myo-inositol
Step 1 of 1: inositol oxygenase (EC 1.13.99.1). Genes: Miox (SERLUN_R08723, A0A7L1CWK3)
  myo-inositol + O2 = D-glucuronate + H2O + H(+) [RHEA:23696]
